L-proline degradation into L-glutamate in Antarcticibacterium flavum

Class: Amino-acid degradation. Proteins placed by automatic annotation (unreviewed entries).

Sub-pathway: L-glutamate from L-proline
Step 2 of 2: L-glutamate gamma-semialdehyde dehydrogenase (EC 1.2.1.88). Genes: pruA (FHG64_13565, A0A5B7X4R7)
  L-glutamate 5-semialdehyde + NAD(+) + H2O = L-glutamate + NADH + 2 H(+) [RHEA:30235]
